A KEGG organism pathway
Organism: Clostridium cf. saccharolyticum K10 (Prokaryotes > Bacteria > Clostridia > Lacrimispora)
Projected from a reference pathway through KEGG orthologs, so not all of it need apply to this organism.

[Reactions]
* Propan-2-ol <=> Acetone. Propan-2-ol + NAD+ <=> Acetone + NADH + H+ (R10703, EC 1.1.1.-). Catalysed by alcohol dehydrogenase: CLS_00770.
* Pyruvate => (S)-2-Acetolactate. (S)-2-Acetolactate + CO2 <=> 2 Pyruvate (R00226, EC 2.2.1.6). Catalysed by acetolactate synthase I/II/III large subunit: CLS_02720, CLS_14090; acetolactate synthase I/III small subunit: CLS_19560.
* (R)-Acetoin <=> (R,R)-Butane-2,3-diol. (R,R)-Butane-2,3-diol + NAD+ <=> (R)-Acetoin + NADH + H+ (R02946, EC 1.1.1.4). Catalysed by (R,R)-butanediol dehydrogenase / meso-butanediol dehydrogenase / diacetyl reductase: CLS_12190.
* Diacetyl => (R)-Acetoin. (R)-Acetoin + NAD+ <=> Diacetyl + NADH + H+ (R02855, EC 1.1.1.303). Catalysed by (R,R)-butanediol dehydrogenase / meso-butanediol dehydrogenase / diacetyl reductase: CLS_12190.
* Pyruvate => Acetyl-CoA. 2 Reduced ferredoxin + Acetyl-CoA + CO2 + 2 H+ <=> 2 Oxidized ferredoxin + Pyruvate + CoA (R01196, EC 1.2.7.1). Catalysed by pyruvate-ferredoxin/flavodoxin oxidoreductase: CLS_24140.
* Butanoyl-CoA => Crotonoyl-CoA. Butanoyl-CoA + FAD <=> FADH2 + Crotonoyl-CoA (R01175, EC 1.3.8.1). Catalysed by butyryl-CoA dehydrogenase: CLS_36820.
* Crotonoyl-CoA <=> (S)-3-Hydroxybutanoyl-CoA. (S)-3-Hydroxybutanoyl-CoA <=> Crotonoyl-CoA + H2O (R03026, EC 4.2.1.150). Catalysed by short-chain-enoyl-CoA hydratase: CLS_36800.
* (S)-3-Hydroxybutanoyl-CoA <=> Acetoacetyl-CoA. (S)-3-Hydroxybutanoyl-CoA + NADP+ <=> Acetoacetyl-CoA + NADPH + H+ (R01976, EC 1.1.1.157). Catalysed by 3-hydroxybutyryl-CoA dehydrogenase: CLS_36810.
* 2-Hydroxyglutarate <=> 2-Hydroxyglutaryl-CoA. Acetyl-CoA + 2-Hydroxyglutarate <=> Acetate + 2-Hydroxyglutaryl-CoA (R04000, EC 2.8.3.12). Catalysed by glutaconate CoA-transferase, subunit B: CLS_16260.
* Glutaconyl-1-CoA => Crotonoyl-CoA. Glutaconyl-1-CoA <=> Crotonoyl-CoA + CO2 (R03028, EC 7.2.4.5). Catalysed by glutaconyl-CoA decarboxylase subunit alpha: CLS_16270; carboxybiotin decarboxylase: CLS_13260, CLS_16240, CLS_22680; glutaconyl-CoA/methylmalonyl-CoA decarboxylase subunit gamma: CLS_16230, CLS_22670; glutaconyl-CoA/methylmalonyl-CoA decarboxylase subunit delta: CLS_16210, CLS_22660.
* meso-2,3-Butanediol <=> (S)-Acetoin. meso-2,3-Butanediol + NAD+ <=> (S)-Acetoin + NADH + H+ (R10504, EC 1.1.1.-). Catalysed by (R,R)-butanediol dehydrogenase / meso-butanediol dehydrogenase / diacetyl reductase: CLS_12190.

Name of this pathway: Butanoate metabolism - Clostridium cf. saccharolyticum K10
KEGG pathway cso00650
Class: Metabolism > Carbohydrate metabolism
